(R)-mevalonate biosynthesis in Tachuris rubrigastra

Class: Metabolic intermediate biosynthesis. Proteins placed by automatic annotation (unreviewed entries).

Sub-pathway: (R)-mevalonate from acetyl-CoA
Step 2 of 3: hydroxymethylglutaryl-CoA synthase (EC 2.3.3.10). Genes: Hmgcs1 (TACRUB_R10428, A0A7K4WP81), Hmgcs2 (TACRUB_R07407, A0A7K4WPN0)
  acetoacetyl-CoA + acetyl-CoA + H2O = (3S)-3-hydroxy-3-methylglutaryl-CoA + CoA + H(+) [RHEA:10188]
Step 3 of 3: hydroxymethylglutaryl-CoA reductase (NADPH) (EC 1.1.1.34). Genes: Hmgcr (TACRUB_R06012, A0A7K4WY20)
  (R)-mevalonate + 2 NADP(+) + CoA = (3S)-3-hydroxy-3-methylglutaryl-CoA + 2 NADPH + 2 H(+) [RHEA:15989]
